Chloroalkane and chloroalkene degradation - Gordonia bronchialis
KEGG pathway gbr00625
Organism: Gordonia bronchialis (Prokaryotes > Bacteria > Actinomycetota > Gordonia)
Genes are placed on KEGG's reference pathway by orthology. The organism may not use every step.
Class: Metabolism > Xenobiotics biodegradation and metabolism

Reactions
Formaldehyde => Formate. 2 Formaldehyde + H2O <=> Formate + Methanol (R00614, EC 1.2.98.1). Catalysed by formaldehyde dismutase / methanol dehydrogenase: Gbro_1931.
Chloroacetaldehyde => Chloroacetic acid. Chloroacetaldehyde + NAD+ + H2O <=> Chloroacetic acid + NADH + H+ (R05286, EC 1.2.1.3). Catalysed by aldehyde dehydrogenase (NAD+): Gbro_0958, Gbro_1599, Gbro_3847.
Chloroacetic acid => Glycolate. Chloroacetic acid + H2O <=> Glycolate + Hydrochloric acid (R05287, EC 3.8.1.2). Catalysed by 2-haloacid dehalogenase: Gbro_0492.
trans-3-Chloro-2-propene-1-ol => trans-3-Chloroallyl aldehyde. trans-3-Chloro-2-propene-1-ol + NAD+ <=> trans-3-Chloroallyl aldehyde + NADH + H+ (R05233, EC 1.1.1.1). Catalysed by S-(hydroxymethyl)glutathione dehydrogenase / alcohol dehydrogenase: Gbro_3128; alcohol dehydrogenase, propanol-preferring: Gbro_0581, Gbro_3529.
trans-3-Chloroallyl aldehyde => trans-3-Chloroacrylic acid. trans-3-Chloroallyl aldehyde + H2O <=> trans-3-Chloroacrylic acid + 2 H+ (R05237, EC 1.2.1.3). Catalysed by aldehyde dehydrogenase (NAD+): Gbro_0958, Gbro_1599, Gbro_3847.
cis-3-Chloro-2-propene-1-ol => cis-3-Chloroallyl aldehyde. cis-3-Chloro-2-propene-1-ol + NAD+ <=> cis-3-Chloroallyl aldehyde + NADH + H+ (R05234, EC 1.1.1.1). Catalysed by S-(hydroxymethyl)glutathione dehydrogenase / alcohol dehydrogenase: Gbro_3128; alcohol dehydrogenase, propanol-preferring: Gbro_0581, Gbro_3529.
cis-3-Chloroallyl aldehyde => cis-3-Chloroacrylic acid. cis-3-Chloroallyl aldehyde + H2O <=> cis-3-Chloroacrylic acid + 2 H+ (R05238, EC 1.2.1.3). Catalysed by aldehyde dehydrogenase (NAD+): Gbro_0958, Gbro_1599, Gbro_3847.
